A KEGG organism pathway
Organism: Tuwongella immobilis (Prokaryotes > Bacteria > Planctomycetota > Tuwongella)
Derived from the reference map by orthology, which does not show that the pathway is active here.
Only part of this genome's gene assignments is listed here.

## Reaction sequence 1
Step 1: Glycine + Lipoylprotein <=> [Protein]-S8-aminomethyldihydrolipoyllysine + CO2 (R03425, EC 1.4.4.2). Catalysed by glycine cleavage system P protein (glycine dehydrogenase) subunit 1: GMBLW1_16080; glycine cleavage system P protein (glycine dehydrogenase) subunit 2: GMBLW1_16060.
Step 2: [Protein]-S8-aminomethyldihydrolipoyllysine + Tetrahydrofolate <=> Dihydrolipoylprotein + 5,10-Methylenetetrahydrofolate + Ammonia (R04125, EC 2.1.2.10). Catalysed by glycine cleavage system T protein (aminomethyltransferase): GMBLW1_16100.
Step 3: Dihydrolipoylprotein => Lipoylprotein. Dihydrolipoylprotein + NAD+ <=> Lipoylprotein + NADH + H+ (R03815, EC 1.8.1.4). Catalysed by dihydrolipoyl dehydrogenase: GMBLW1_06560, GMBLW1_45090.
Step 4: From the substrate of step 2: Glycine + Tetrahydrofolate => Ammonia + 5,10-Methylenetetrahydrofolate. Glycine + Tetrahydrofolate + NAD+ <=> 5,10-Methylenetetrahydrofolate + Ammonia + CO2 + NADH + H+ (R01221, EC 1.4.1.27). Catalysed by glycine cleavage system P protein (glycine dehydrogenase) subunit 1: GMBLW1_16080; glycine cleavage system P protein (glycine dehydrogenase) subunit 2: GMBLW1_16060; dihydrolipoyl dehydrogenase: GMBLW1_06560, GMBLW1_45090; glycine cleavage system T protein (aminomethyltransferase): GMBLW1_16100; glycine cleavage system H protein: GMBLW1_16090, unnamed protein product (GMBLW1_38970), GMBLW1_45230.

## Reaction sequence 2 (genes listed for only part of it)
Step 1: L-Aspartate => 4-Phospho-L-aspartate. ATP + L-Aspartate <=> ADP + 4-Phospho-L-aspartate (R00480, EC 2.7.2.4). Catalysed by aspartate kinase: GMBLW1_46520.
Step 2: 4-Phospho-L-aspartate => L-Aspartate 4-semialdehyde. L-Aspartate 4-semialdehyde + Orthophosphate + NADP+ <=> 4-Phospho-L-aspartate + NADPH + H+ (R02291, EC 1.2.1.11). Catalysed by aspartate-semialdehyde dehydrogenase: GMBLW1_10610.
Step 3: L-Aspartate 4-semialdehyde <=> L-Homoserine. L-Homoserine + NAD+ <=> L-Aspartate 4-semialdehyde + NADH + H+ (R01773, EC 1.1.1.3). Catalysed by homoserine dehydrogenase: GMBLW1_30980. Alternatively: L-Homoserine + NADP+ <=> L-Aspartate 4-semialdehyde + NADPH + H+ (R01775, EC 1.1.1.3). Catalysed by homoserine dehydrogenase: GMBLW1_30980.
Step 4: L-Homoserine => O-Phospho-L-homoserine. Reaction R01771.
Step 5: O-Phospho-L-homoserine => L-Threonine. O-Phospho-L-homoserine + H2O <=> L-Threonine + Orthophosphate (R01466, EC 4.2.3.1). Catalysed by threonine synthase: GMBLW1_03290.

## Further reactions
Glycine <=> L-Serine. 5,10-Methylenetetrahydrofolate + Glycine + H2O <=> Tetrahydrofolate + L-Serine (R00945, EC 2.1.2.1). Catalysed by glycine hydroxymethyltransferase: GMBLW1_27270.
L-Serine => Pyruvate. L-Serine <=> Pyruvate + Ammonia (R00220, EC 4.3.1.19). Catalysed by threonine dehydratase: GMBLW1_49070.
L-Cystathionine <=> L-Cysteine. L-Cystathionine + H2O <=> L-Cysteine + Ammonia + 2-Oxobutanoate (R01001, EC 4.4.1.1). Catalysed by cystathionine gamma-lyase: GMBLW1_32860, GMBLW1_42540.
Aminoacetone => Methylglyoxal. Aminoacetone + H2O + Oxygen <=> Methylglyoxal + Ammonia + Hydrogen peroxide (R02529, EC 1.4.3.21). Catalysed by primary-amine oxidase: GMBLW1_42770.
Glycine <=> Glyoxylate. Glycine + 2-Oxoglutarate <=> Glyoxylate + L-Glutamate (R00372, EC 2.6.1.44). Catalysed by alanine-glyoxylate transaminase / serine-glyoxylate transaminase / serine-pyruvate transaminase: GMBLW1_44760.
L-Threonine => 2-Oxobutanoate. L-Threonine <=> 2-Oxobutanoate + Ammonia (R00996, EC 4.3.1.19). Catalysed by threonine dehydratase: GMBLW1_49070.
L-Serine <=> Hydroxypyruvate. L-Serine + Pyruvate <=> Hydroxypyruvate + L-Alanine (R00585, EC 2.6.1.51). Catalysed by alanine-glyoxylate transaminase / serine-glyoxylate transaminase / serine-pyruvate transaminase: GMBLW1_44760.
L-Serine <=> Glycine. L-Serine + Glyoxylate <=> Hydroxypyruvate + Glycine (R00588, EC 2.6.1.45). Catalysed by alanine-glyoxylate transaminase / serine-glyoxylate transaminase / serine-pyruvate transaminase: GMBLW1_44760.
D-Glycerate => 2-Phospho-D-glycerate. D-Glycerate + ATP <=> 2-Phospho-D-glycerate + ADP (R08572, EC 2.7.1.165). Catalysed by glycerate 2-kinase: GMBLW1_07170.
2-Phospho-D-glycerate <=> 3-Phospho-D-glycerate (R01518, EC 5.4.2.11, 5.4.2.12). Catalysed by 2,3-bisphosphoglycerate-dependent phosphoglycerate mutase: GMBLW1_48200; 2,3-bisphosphoglycerate-dependent phosphoglycerate mutase: GMBLW1_16940; 2,3-bisphosphoglycerate-independent phosphoglycerate mutase: GMBLW1_45950.

The pathway described above: Glycine, serine and threonine metabolism - Tuwongella immobilis
KEGG pathway tim00260
Class: Metabolism > Amino acid metabolism

## Modules complete in this genome
Glycine cleavage system (M00621)
